Polyketide sugar unit biosynthesis - Lacticaseibacillus rhamnosus GG
KEGG pathway lrg00523
Organism: Lacticaseibacillus rhamnosus GG (Prokaryotes > Bacteria > Bacilli > Lacticaseibacillus)
Genes are placed on KEGG's reference pathway by orthology. The organism may not use every step.
Class: Metabolism > Metabolism of terpenoids and polyketides

## dTDP-L-Rha biosynthesis, Glc-1P => dTDP-L-Rha (module M00793, complete in this genome)
Step 1: D-Glucose 1-phosphate => dTDP-glucose. dTTP + D-Glucose 1-phosphate <=> Diphosphate + dTDP-glucose (R02328, EC 2.7.7.24). Catalysed by glucose-1-phosphate thymidylyltransferase: LRHM_1922, LRHM_1961.
Step 2: dTDP-glucose => dTDP-4-oxo-6-deoxy-D-glucose. dTDP-glucose <=> dTDP-4-oxo-6-deoxy-D-glucose + H2O (R06513, EC 4.2.1.46). Catalysed by dTDP-glucose 4,6-dehydratase: LRHM_1920, LRHM_1959.
Step 3: dTDP-4-oxo-6-deoxy-D-glucose <=> dTDP-4-dehydro-beta-L-rhamnose (R06514, EC 5.1.3.13). Catalysed by dTDP-4-dehydrorhamnose 3,5-epimerase: LRHM_0107, LRHM_1921, LRHM_1960.
Step 4: dTDP-4-dehydro-beta-L-rhamnose => dTDP-L-rhamnose. dTDP-L-rhamnose + NADP+ <=> dTDP-4-dehydro-beta-L-rhamnose + NADPH + H+ (R02777, EC 1.1.1.133). Catalysed by dTDP-4-dehydrorhamnose reductase: LRHM_1919.

## Modules complete in this genome
- dTDP-L-Rha biosynthesis, Glc-1P => dTDP-L-Rha (M00793)
